Pathway: Glyoxylate and dicarboxylate metabolism - Metarhizium acridum
KEGG pathway maw00630
Organism: Metarhizium acridum (Eukaryotes > Fungi > Ascomycetes > Sordariomycetes)
Genes are placed on KEGG's reference pathway by orthology. The organism may not use every step.
Class: Metabolism > Carbohydrate metabolism

Glyoxylate cycle (module M00012, complete in this genome)
1) Acetyl-CoA + Oxaloacetate <=> Citrate. Citrate + CoA <=> Acetyl-CoA + H2O + Oxaloacetate (R00351, EC 2.3.3.1, 2.3.3.5). Catalysed by citrate synthase: CIT1_1 (19244334), J3458_001556 (19248399); 2-methylcitrate synthase: CIT3_3 (19251166).
2) Citrate <=> cis-Aconitate. Citrate <=> cis-Aconitate + H2O (R01325, EC 4.2.1.3). Catalysed by aconitate hydratase: ACO1_1 (19245992).
3) cis-Aconitate <=> Isocitrate. Isocitrate <=> cis-Aconitate + H2O (R01900, EC 4.2.1.3). Catalysed by aconitate hydratase: ACO1_1.
4) Isocitrate => Glyoxylate. Isocitrate <=> Succinate + Glyoxylate (R00479, EC 4.1.3.1). Catalysed by isocitrate/methylisocitrate lyase: ICL2_3 (19251167), ICL1_1 (90961953).
5) Acetyl-CoA + Glyoxylate <=> (S)-Malate. (S)-Malate + CoA <=> Acetyl-CoA + H2O + Glyoxylate (R00472, EC 2.3.3.9). Catalysed by malate synthase: ACU9_1 (19245175).
6) (S)-Malate <=> Oxaloacetate. (S)-Malate + NAD+ <=> Oxaloacetate + NADH + H+ (R00342, EC 1.1.1.37). Catalysed by malate dehydrogenase: MDH1_1 (19245511), J3458_020383 (19250989).

Photorespiration (module M00532, partly present)
1) D-Ribulose 1,5-bisphosphate => 2-Phosphoglycolate + 3-Phospho-D-glycerate. Reaction R03140. No gene is listed for this step.
2) 2-Phosphoglycolate => Glycolate. Reaction R01334. No gene is listed for this step.
3) Glycolate + Oxygen <=> Glyoxylate + Hydrogen peroxide. Reaction R00475. No gene is listed for this step.
4) Hydrogen peroxide => Oxygen. 2 Hydrogen peroxide <=> Oxygen + 2 H2O (R00009, EC 1.11.1.6). Catalysed by catalase: CAT1_1 (19245505), CAT1_2 (19247428), CAT3 (19248023), cat1_1 (19249700), CAT1_3 (19251295), J3458_013481 (19251839), J3458_020662 (19253728).
5) From the product of step 3: Glyoxylate + L-Glutamate => 2-Oxoglutarate + Glycine. Glycine + 2-Oxoglutarate <=> Glyoxylate + L-Glutamate (R00372, EC 2.6.1.44). Catalysed by alanine-glyoxylate transaminase / serine-glyoxylate transaminase / serine-pyruvate transaminase: J3458_005145 (19247925).
- Alternative to step 5: Glyoxylate => Glycine. L-Alanine + Glyoxylate <=> Pyruvate + Glycine (R00369, EC 2.6.1.44). Catalysed by alanine-glyoxylate transaminase / serine-glyoxylate transaminase / serine-pyruvate transaminase: J3458_005145.
6) Glycine => L-Serine. 5,10-Methylenetetrahydrofolate + Glycine + H2O <=> Tetrahydrofolate + L-Serine (R00945, EC 2.1.2.1). Catalysed by glycine hydroxymethyltransferase: CBS2 (19245102), SHM2 (19248937), J3458_021847 (19249902).
7) L-Serine + Glyoxylate <=> Hydroxypyruvate + Glycine (R00588, EC 2.6.1.45). Catalysed by alanine-glyoxylate transaminase / serine-glyoxylate transaminase / serine-pyruvate transaminase: J3458_005145.
8) Hydroxypyruvate => D-Glycerate. D-Glycerate + NAD+ <=> Hydroxypyruvate + NADH + H+ (R01388, EC 1.1.1.26). Catalysed by glyoxylate reductase: J3458_008731 (19253649), J3458_021761 (19253659).
9) D-Glycerate => 3-Phospho-D-glycerate. ATP + D-Glycerate <=> ADP + 3-Phospho-D-glycerate (R01514, EC 2.7.1.31). Catalysed by D-glycerate 3-kinase: J3458_002198 (90961831).
10) From the product of step 7: Glycine => Ammonia. Glycine + Tetrahydrofolate + NAD+ <=> 5,10-Methylenetetrahydrofolate + Ammonia + CO2 + NADH + H+ (R01221, EC 1.4.1.27). Catalysed by glycine cleavage system P protein (glycine dehydrogenase): GCV2_2 (19250977); dihydrolipoyl dehydrogenase: LPD1_2 (19244422), LPD1_1 (90961541); glycine cleavage system T protein (aminomethyltransferase): GCV1 (19248535); glycine cleavage system H protein: GCV3_2 (19251109).

Further reactions
- Acetyl-CoA => Acetoacetyl-CoA. 2 Acetyl-CoA <=> CoA + Acetoacetyl-CoA (R00238, EC 2.3.1.9). Catalysed by acetyl-CoA C-acetyltransferase: J3458_001997 (19244993), ERG10_1 (19250919).
- Formate <=> CO2. Formate + NAD+ <=> H+ + CO2 + NADH (R00519, EC 1.17.1.9). Catalysed by formate dehydrogenase: FDH1_6 (19253243).
- Glycolate <=> Glyoxylate. Glycolate + NAD+ <=> Glyoxylate + NADH + H+ (R00717, EC 1.1.1.26). Catalysed by glyoxylate reductase: J3458_008731, J3458_021761.
- L-Glutamate => L-Glutamine. ATP + L-Glutamate + Ammonia <=> ADP + Orthophosphate + L-Glutamine (R00253, EC 6.3.1.2). Catalysed by glutamine synthetase: GLN1_1 (19245419), J3458_021096 (19251169).
- Acetate => Acetyl-CoA. ATP + Acetate + CoA <=> AMP + Diphosphate + Acetyl-CoA (R00235, EC 6.2.1.1). Catalysed by acetyl-CoA synthetase: ACS2 (19250858).
- 4-Hydroxy-2-oxoglutarate <=> Pyruvate + Glyoxylate (R00470, EC 4.1.3.16). Catalysed by 4-hydroxy-2-oxoglutarate aldolase: J3458_014426 (19245547), J3458_014343 (19248802), J3458_020054 (19253766).
- N-Formylderivatives => Formate. Formamide + H2O <=> Formate + Ammonia (R00524, EC 3.5.1.49). Catalysed by formamidase: J3458_004440 (19251690).
- N-Formylderivatives => Formate. 10-Formyltetrahydrofolate + H2O <=> Formate + Tetrahydrofolate (R00944, EC 3.5.1.10). Catalysed by formyltetrahydrofolate deformylase: J3458_019499 (19251115).

Modules complete in this genome
- Glyoxylate cycle (M00012)
- Glycine cleavage system (M00621)
